Target: Ntrk3
Organism: Rattus norvegicus (translated from human by orthology)
Identifier: Q03351
Protein name: NT-3 growth factor receptor

Regulation collected from pathway and interaction resources:
Ntf3 (Neurotrophin-3) activates Ntrk3 [AlzPathway, CellCall, CellChatDB, CellPhoneDB, CellTalkDB, DIP, DLRP, EMBRACE, Fantom5, Guide2Pharma, HPMR, HPRD, KEGG, Ramilowski2015, SIGNOR, STRING, SignaLink3, UniProt, Wang, connectomeDB2020, iTALK, scConnect; PMID 9775403, 7679912, 9488719, 9973222, 27908981, 10713102, 1653651, 23331499]
Ptprs acts on Ntrk3 [CellChatDB, CellPhoneDB, Cellinker, DEPOD, Reactome, Wojtowicz2020; PMID 21262467, 25385546, 32822567, 17967490]
Mapk1 acts on Ntrk3 [HPRD, PhosphoPoint; PMID 11205744, 9973222]
Ntrk3 (NT-3 growth factor receptor) acts on Ntrk3 [HINT, iPTMnet; PMID 24900443, 26005534]
A6HIA5 activates Ntrk3 [CellChatDB-cofactors, HPRD; PMID 9927421]
Mapk3 (Mitogen-activated protein kinase 3) acts on Ntrk3 [HPRD, PhosphoPoint; PMID 11205744]
Ptpro acts on Ntrk3 [DEPOD, Reactome; PMID 19573017]
Signalling regulators without a cited paper, each acts on Ntrk3: Ntf4 [DLRP, EMBRACE, STRING, iTALK]
A0A0G2JSI8 regulates transcription of Ntrk3 [HTRIdb; PMID 20610535]
A6HQV2 induces transcription of Ntrk3 [TFactS; PMID 19095649]
A6IHU9 induces transcription of Ntrk3 [ExTRI, NTNU.Curated, PAZAR, TRRUST, DoRothEA confidence A; PMID 22265740]
Transcription factors without a cited paper, each regulates transcription of Ntrk3: A6KCI3, Jun [HOCOMOCO, RegNetwork, TRED, DoRothEA confidence C]